# Lipid metabolism > lipid degradation > triacylglycerol lipase activities > diacyl-/triacylglycerol lipase activities > lipase (ATGL)

Organism: Populus trichocarpa
Source: MapMan bin assignment (PLAZA 5.0)

Genes assigned to this bin (2):
- LOC7461548 (uncharacterized LOC7461548)
- LOC7473013 (uncharacterized LOC7473013)

Identifier: 5.7.1.2.4
Parent bin: Lipid metabolism > lipid degradation > triacylglycerol lipase activities > diacyl-/triacylglycerol lipase activities
